Alpha-ribazole biosynthesis in Gymnodinialimonas ceratoperidinii

Class: Nucleoside biosynthesis. Proteins placed by automatic annotation (unreviewed entries).

Sub-pathway: alpha-ribazole from 5,6-dimethylbenzimidazole
Step 1 of 2: nicotinate-nucleotide--dimethylbenzimidazole phosphoribosyltransferase (EC 2.4.2.21). Genes: cobT (KYE46_06115, A0A8F6TY44)
  5,6-dimethylbenzimidazole + nicotinate beta-D-ribonucleotide = alpha-ribazole 5'-phosphate + nicotinate + H(+) [RHEA:11196]
